# Atrazine degradation - Pseudomonas mandelii
KEGG pathway pman00791
Organism: Pseudomonas mandelii (Prokaryotes > Bacteria > other Gammaproteobacteria > Pseudomonas)
Projected from a reference pathway through KEGG orthologs, so not all of it need apply to this organism.
Class: Metabolism > Xenobiotics biodegradation and metabolism

Reactions
  Urea => CO2. Urea + H2O <=> CO2 + 2 Ammonia (R00131, EC 3.5.1.5). Catalysed by urease subunit alpha: ureC (OU5_2873); urease subunit beta: ureB (OU5_2872); urease subunit gamma: ureA (OU5_2869).
  Urea => Urea-1-carboxylate. ATP + Urea + HCO3- <=> ADP + Orthophosphate + Urea-1-carboxylate (R00774, EC 6.3.4.6). Catalysed by urea/guanidine carboxylase: OU5_2033, OU5_0960.
  Urea-1-carboxylate => CO2. Urea-1-carboxylate + H2O <=> 2 CO2 + 2 Ammonia (R00005, EC 3.5.1.54). Catalysed by allophanate hydrolase: OU5_2034.
  Urea => HCO3-. Urea + 2 H2O <=> HCO3- + 2 Ammonia (R13420, EC 3.5.1.5). Catalysed by urease subunit alpha: ureC; urease subunit beta: ureB; urease subunit gamma: ureA.
  ATP + Guanidine + HCO3- <=> ADP + Orthophosphate + Carboxyguanidine (R13626, EC 6.3.4.26). Catalysed by urea/guanidine carboxylase: OU5_2033, OU5_0960.
